Nutrient uptake > sulfur assimilation
Vaccinium macrocarpon, MapMan bin assignment (PLAZA 5.0)

Identifier: 25.2
Parent bin: Nutrient uptake
Child terms with annotated genes: Nutrient uptake > sulfur assimilation > sulfate assimilation (8); Nutrient uptake > sulfur assimilation > sulfite detoxification (1)

Nutrient uptake > sulfur assimilation > sulfate assimilation (8):
- vmacro02225
- vmacro04150
- vmacro08385
- vmacro12566
- vmacro15382
- vmacro18026
- vmacro21715
- vmacro22536

Nutrient uptake > sulfur assimilation > sulfite detoxification (1):
vmacro18339
